Peptidoglycan recycling in Aquitalea palustris

Class: Cell wall biogenesis. Proteins placed by automatic annotation (unreviewed entries).

Member: anhydro-N-acetylmuramic acid kinase (EC 2.7.1.170). Genes: anmK (EAY64_02695, A0A454JMU3)
  1,6-anhydro-N-acetyl-beta-muramate + ATP + H2O = N-acetyl-D-muramate 6-phosphate + ADP + H(+) [RHEA:24952]
Member: UDP-N-acetylmuramate L-alanyl-gamma-D-glutamyl-meso-2,6-diaminoheptanedioate ligase (EC 6.3.2.45). Genes: mpl (EAY64_03075, A0A454JMB8)
  UDP-N-acetyl-alpha-D-muramate + L-alanyl-gamma-D-glutamyl-meso-2,6-diaminopimelate + ATP = UDP-N-acetyl-alpha-D-muramoyl-L-alanyl-gamma-D-glutamyl-meso-2,6-diaminopimelate + ADP + phosphate + H(+) [RHEA:29563]
Other members. Genes: nagZ (EAY64_13200, A0A454JGR3)
